A KEGG organism pathway
Organism: Anser cygnoides (swan goose) (Eukaryotes > Animals > Birds > Anseriformes)
Genes are placed on KEGG's reference pathway by orthology. The organism may not use every step.

[Reaction sequence 1]
1. L-Leucine <=> 4-Methyl-2-oxopentanoate. L-Leucine + 2-Oxoglutarate <=> 4-Methyl-2-oxopentanoate + L-Glutamate (R01090, EC 2.6.1.42). Catalysed by branched-chain amino acid aminotransferase: BCAT1 (106045466), 136789344.
2. 4-Methyl-2-oxopentanoate + Enzyme N6-(lipoyl)lysine => [Dihydrolipoyllysine-residue (2-methylpropanoyl)transferase] S-(3-methylbutanoyl)dihydrolipoyllysine. 4-Methyl-2-oxopentanoate + Thiamin diphosphate <=> 3-Methyl-1-hydroxybutyl-ThPP + CO2 (R07601, EC 1.2.4.4). Catalysed by 2-oxoisovalerate dehydrogenase E1 component subunit alpha: BCKDHA (125181764); 2-oxoisovalerate dehydrogenase E1 component subunit beta: BCKDHB (106048592). Then: 3-Methyl-1-hydroxybutyl-ThPP + Enzyme N6-(lipoyl)lysine <=> [Dihydrolipoyllysine-residue (2-methylpropanoyl)transferase] S-(3-methylbutanoyl)dihydrolipoyllysine + Thiamin diphosphate (R07602, EC 1.2.4.4). Catalysed by 2-oxoisovalerate dehydrogenase E1 component subunit alpha: BCKDHA; 2-oxoisovalerate dehydrogenase E1 component subunit beta: BCKDHB.
3. [Dihydrolipoyllysine-residue (2-methylpropanoyl)transferase] S-(3-methylbutanoyl)dihydrolipoyllysine => 3-Methylbutanoyl-CoA + Enzyme N6-(dihydrolipoyl)lysine. 3-Methylbutanoyl-CoA + Enzyme N6-(dihydrolipoyl)lysine <=> CoA + [Dihydrolipoyllysine-residue (2-methylpropanoyl)transferase] S-(3-methylbutanoyl)dihydrolipoyllysine (R04097, EC 2.3.1.168). Catalysed by 2-oxoisovalerate dehydrogenase E2 component (dihydrolipoyl transacylase): DBT (106039448).
4. Enzyme N6-(dihydrolipoyl)lysine => Enzyme N6-(lipoyl)lysine. Enzyme N6-(dihydrolipoyl)lysine + NAD+ <=> Enzyme N6-(lipoyl)lysine + NADH + H+ (R07618, EC 1.8.1.4). Catalysed by dihydrolipoyl dehydrogenase: DLD (106042015).
5. From the product of step 3: 3-Methylbutanoyl-CoA => 3-Methylcrotonyl-CoA. 3-Methylbutanoyl-CoA + FAD <=> 3-Methylcrotonyl-CoA + FADH2 (R04095, EC 1.3.8.4, 1.3.8.7). Catalysed by acyl-CoA dehydrogenase: ACADM (106049147); isovaleryl-CoA dehydrogenase: IVD (106047075).
6. 3-Methylcrotonyl-CoA => 3-Methylglutaconyl-CoA. ATP + 3-Methylcrotonyl-CoA + HCO3- <=> ADP + Orthophosphate + 3-Methylglutaconyl-CoA (R04138, EC 6.4.1.4). Catalysed by 3-methylcrotonyl-CoA carboxylase alpha subunit: MCCC1 (106032044); 3-methylcrotonyl-CoA carboxylase beta subunit: 106043624, MCCC2 (106049384).
7. 3-Methylglutaconyl-CoA <=> (S)-3-Hydroxy-3-methylglutaryl-CoA. (S)-3-Hydroxy-3-methylglutaryl-CoA <=> 3-Methylglutaconyl-CoA + H2O (R02085, EC 4.2.1.18). Catalysed by methylglutaconyl-CoA hydratase: AUH (106045085).
8. (S)-3-Hydroxy-3-methylglutaryl-CoA => Acetoacetate. (S)-3-Hydroxy-3-methylglutaryl-CoA <=> Acetyl-CoA + Acetoacetate (R01360, EC 4.1.3.4). Catalysed by hydroxymethylglutaryl-CoA lyase: HMGCLL1 (106030425), HMGCL (106038090).

[Reaction sequence 2]
1. Propanoyl-CoA => (S)-Methylmalonyl-CoA. ATP + Propanoyl-CoA + HCO3- <=> ADP + Orthophosphate + (S)-Methylmalonyl-CoA (R01859, EC 6.4.1.3). Catalysed by propionyl-CoA carboxylase alpha subunit: PCCA (106031812); propionyl-CoA carboxylase beta subunit: PCCB (106039206).
2. (S)-Methylmalonyl-CoA <=> (R)-Methylmalonyl-CoA. (R)-Methylmalonyl-CoA <=> (S)-Methylmalonyl-CoA (R02765, EC 5.1.99.1). Catalysed by methylmalonyl-CoA/ethylmalonyl-CoA epimerase: MCEE (106033721).
3. (R)-Methylmalonyl-CoA <=> Succinyl-CoA (R00833, EC 5.4.99.2). Catalysed by methylmalonyl-CoA mutase: MMUT (106038189).

[Further reactions]
- 3-Methyl-2-oxobutanoic acid + Thiamin diphosphate => 2-Methyl-1-hydroxypropyl-ThPP. 3-Methyl-2-oxobutanoic acid + Thiamin diphosphate <=> 2-Methyl-1-hydroxypropyl-ThPP + CO2 (R07599, EC 1.2.4.4). Catalysed by 2-oxoisovalerate dehydrogenase E1 component subunit alpha: BCKDHA; 2-oxoisovalerate dehydrogenase E1 component subunit beta: BCKDHB.
- 2-Methyl-1-hydroxypropyl-ThPP + Enzyme N6-(lipoyl)lysine <=> [Dihydrolipoyllysine-residue (2-methylpropanoyl)transferase] S-(2-methylpropanoyl)dihydrolipoyllysine + Thiamin diphosphate (R07600, EC 1.2.4.4). Catalysed by 2-oxoisovalerate dehydrogenase E1 component subunit alpha: BCKDHA; 2-oxoisovalerate dehydrogenase E1 component subunit beta: BCKDHB.
- (S)-3-Methyl-2-oxopentanoic acid + Thiamin diphosphate => 2-Methyl-1-hydroxybutyl-ThPP. (S)-3-Methyl-2-oxopentanoic acid + Thiamin diphosphate <=> 2-Methyl-1-hydroxybutyl-ThPP + CO2 (R07603, EC 1.2.4.4). Catalysed by 2-oxoisovalerate dehydrogenase E1 component subunit alpha: BCKDHA; 2-oxoisovalerate dehydrogenase E1 component subunit beta: BCKDHB.
- Enzyme N6-(lipoyl)lysine + 2-Methyl-1-hydroxybutyl-ThPP => [Dihydrolipoyllysine-residue (2-methylpropanoyl)transferase] S-(2-methylbutanoyl)dihydrolipoyllysine + Thiamin diphosphate. 2-Methyl-1-hydroxybutyl-ThPP + Enzyme N6-(lipoyl)lysine <=> [Dihydrolipoyllysine-residue (2-methylpropanoyl)transferase] S-(2-methylbutanoyl)dihydrolipoyllysine + Thiamin diphosphate (R07604, EC 1.2.4.4). Catalysed by 2-oxoisovalerate dehydrogenase E1 component subunit alpha: BCKDHA; 2-oxoisovalerate dehydrogenase E1 component subunit beta: BCKDHB.
- [Dihydrolipoyllysine-residue (2-methylpropanoyl)transferase] S-(2-methylbutanoyl)dihydrolipoyllysine => (S)-2-Methylbutanoyl-CoA + Enzyme N6-(dihydrolipoyl)lysine. (S)-2-Methylbutanoyl-CoA + Enzyme N6-(dihydrolipoyl)lysine <=> CoA + [Dihydrolipoyllysine-residue (2-methylpropanoyl)transferase] S-(2-methylbutanoyl)dihydrolipoyllysine (R03174, EC 2.3.1.168). Catalysed by 2-oxoisovalerate dehydrogenase E2 component (dihydrolipoyl transacylase): DBT.
- (S)-2-Methylbutanoyl-CoA => 2-Methylbut-2-enoyl-CoA. (S)-2-Methylbutanoyl-CoA + Acceptor <=> 2-Methylbut-2-enoyl-CoA + Reduced acceptor (R03172, EC 1.3.8.1, 1.3.8.5, 1.3.8.7). Catalysed by butyryl-CoA dehydrogenase: ACADS (106031343); acyl-CoA dehydrogenase: ACADM; short-chain 2-methylacyl-CoA dehydrogenase: ACADSB (106038988).
- 2-Methylbut-2-enoyl-CoA => (2S,3S)-3-Hydroxy-2-methylbutanoyl-CoA. (2S,3S)-3-Hydroxy-2-methylbutanoyl-CoA <=> 2-Methylbut-2-enoyl-CoA + H2O (R04204, EC 4.2.1.17). Catalysed by enoyl-CoA hydratase: ECHS1 (106030578); enoyl-CoA hydratase / 3-hydroxyacyl-CoA dehydrogenase / 3,2-trans-enoyl-CoA isomerase: EHHADH (106039208); enoyl-CoA hydratase / long-chain 3-hydroxyacyl-CoA dehydrogenase: 106048383, 136790573.
- (2S,3S)-3-Hydroxy-2-methylbutanoyl-CoA <=> 2-Methylacetoacetyl-CoA. (2S,3S)-3-Hydroxy-2-methylbutanoyl-CoA + NAD+ <=> 2-Methylacetoacetyl-CoA + NADH + H+ (R04203, EC 1.1.1.178, 1.1.1.35). Catalysed by 3-hydroxyacyl-CoA dehydrogenase: HADH (106038615); enoyl-CoA hydratase / 3-hydroxyacyl-CoA dehydrogenase / 3,2-trans-enoyl-CoA isomerase: EHHADH; 3-hydroxyacyl-CoA dehydrogenase / 3-hydroxy-2-methylbutyryl-CoA dehydrogenase: HSD17B10 (136787508).
- 2-Methylacetoacetyl-CoA => Propanoyl-CoA + Acetyl-CoA. Propanoyl-CoA + Acetyl-CoA <=> CoA + 2-Methylacetoacetyl-CoA (R00927, EC 2.3.1.16). Catalysed by acetyl-CoA acyltransferase 2: ACAA2 (106037343); acetyl-CoA acyltransferase: 106048393, 136786303; acetyl-CoA acyltransferase 1: ACAA1 (106036840).
- Acetyl-CoA <=> Acetoacetyl-CoA. 2 Acetyl-CoA <=> CoA + Acetoacetyl-CoA (R00238, EC 2.3.1.16, 2.3.1.9). Catalysed by acetyl-CoA C-acetyltransferase: ACAT2 (106039538), ACAT1 (106047545); acetyl-CoA acyltransferase 2: ACAA2; acetyl-CoA acyltransferase: 106048393, 136786303; acetyl-CoA acyltransferase 1: ACAA1.
- Acetyl-CoA + Acetoacetyl-CoA => (S)-3-Hydroxy-3-methylglutaryl-CoA. (S)-3-Hydroxy-3-methylglutaryl-CoA + CoA <=> Acetyl-CoA + H2O + Acetoacetyl-CoA (R01978, EC 2.3.3.10). Catalysed by hydroxymethylglutaryl-CoA synthase: HMGCS1 (106036330), HMGCS2 (106041545).
- [Dihydrolipoyllysine-residue (2-methylpropanoyl)transferase] S-(2-methylpropanoyl)dihydrolipoyllysine => 2-Methylpropanoyl-CoA + Enzyme N6-(dihydrolipoyl)lysine. 2-Methylpropanoyl-CoA + Enzyme N6-(dihydrolipoyl)lysine <=> CoA + [Dihydrolipoyllysine-residue (2-methylpropanoyl)transferase] S-(2-methylpropanoyl)dihydrolipoyllysine (R02662, EC 2.3.1.168). Catalysed by 2-oxoisovalerate dehydrogenase E2 component (dihydrolipoyl transacylase): DBT.
- 2-Methylpropanoyl-CoA => 2-Methylprop-2-enoyl-CoA. 2-Methylpropanoyl-CoA + Acceptor <=> 2-Methylprop-2-enoyl-CoA + Reduced acceptor (R02661, EC 1.3.8.1, 1.3.8.5, 1.3.8.7, 1.3.99.-). Catalysed by butyryl-CoA dehydrogenase: ACADS; acyl-CoA dehydrogenase: ACADM; short-chain 2-methylacyl-CoA dehydrogenase: ACADSB; isobutyryl-CoA dehydrogenase: ACAD8 (106040602).
- 2-Methylprop-2-enoyl-CoA => (S)-3-Hydroxyisobutyryl-CoA. 2-Methylprop-2-enoyl-CoA + H2O <=> (S)-3-Hydroxyisobutyryl-CoA (R04224, EC 4.2.1.17). Catalysed by enoyl-CoA hydratase: ECHS1; enoyl-CoA hydratase / 3-hydroxyacyl-CoA dehydrogenase / 3,2-trans-enoyl-CoA isomerase: EHHADH; enoyl-CoA hydratase / long-chain 3-hydroxyacyl-CoA dehydrogenase: 106048383, 136790573.
- (S)-3-Hydroxyisobutyryl-CoA => (S)-3-Hydroxyisobutyrate. (S)-3-Hydroxyisobutyryl-CoA + H2O <=> CoA + (S)-3-Hydroxyisobutyrate (R05064, EC 3.1.2.4). Catalysed by 3-hydroxyisobutyryl-CoA hydrolase: HIBCH (106034492).
- (S)-3-Hydroxyisobutyrate <=> (S)-Methylmalonate semialdehyde. (S)-3-Hydroxyisobutyrate + NAD+ <=> (S)-Methylmalonate semialdehyde + NADH + H+ (R05066, EC 1.1.1.31). Catalysed by 3-hydroxyisobutyrate dehydrogenase: HIBADH (106030238).
- (S)-Methylmalonate semialdehyde => Methylmalonate. (S)-Methylmalonate semialdehyde + NAD+ + H2O <=> Methylmalonate + NADH + H+ (R03869, EC 1.2.1.3). Catalysed by aldehyde dehydrogenase (NAD+): ALDH2 (106031106), 106045763, 106045817, 136786316; aldehyde dehydrogenase family 9 member A1: ALDH9A1 (106047784); aldehyde dehydrogenase family 7 member A1: ALDH7A1 (106046528).
- Methylmalonate => (R)-Methylmalonyl-CoA. Methylmalonate + CoA + ATP <=> (R)-Methylmalonyl-CoA + AMP + Diphosphate (R03383, EC 6.2.1.-). Catalysed by malonyl-CoA/methylmalonyl-CoA synthetase: ACSF3 (106046510).
- (S)-Methylmalonate semialdehyde => Methylmalonate. Methylmalonate + Hydrogen peroxide <=> (S)-Methylmalonate semialdehyde + Oxygen + H2O (R03871, EC 1.2.3.1). Catalysed by aldehyde oxidase: AOX1 (106039970).
- 3-Methylcrotonyl-CoA <=> 3-Hydroxyisovaleryl-CoA. 3-Hydroxyisovaleryl-CoA <=> 3-Methylcrotonyl-CoA + H2O (R04137, EC 4.2.1.17). Catalysed by enoyl-CoA hydratase: ECHS1; enoyl-CoA hydratase / 3-hydroxyacyl-CoA dehydrogenase / 3,2-trans-enoyl-CoA isomerase: EHHADH; enoyl-CoA hydratase / long-chain 3-hydroxyacyl-CoA dehydrogenase: 106048383, 136790573.
- Acetoacetate <=> Acetoacetyl-CoA. Succinyl-CoA + Acetoacetate <=> Succinate + Acetoacetyl-CoA (R00410, EC 2.8.3.5). Catalysed by 3-oxoacid CoA-transferase: OXCT1 (106036290).
- Acetoacetate => Acetoacetyl-CoA. ATP + Acetoacetate + CoA <=> AMP + Diphosphate + Acetoacetyl-CoA (R01357, EC 6.2.1.16). Catalysed by acetoacetyl-CoA synthetase: AACS (106031425).
- L-Valine <=> 3-Methyl-2-oxobutanoic acid. L-Valine + 2-Oxoglutarate <=> 3-Methyl-2-oxobutanoic acid + L-Glutamate (R01214, EC 2.6.1.42). Catalysed by branched-chain amino acid aminotransferase: BCAT1, 136789344.
- (R)-3-Amino-2-methylpropanoate <=> 2-Methyl-3-oxopropanoate. (R)-3-Amino-2-methylpropanoate + Pyruvate <=> 2-Methyl-3-oxopropanoate + L-Alanine (R02050, EC 2.6.1.40). Catalysed by alanine-glyoxylate transaminase / (R)-3-amino-2-methylpropionate-pyruvate transaminase: AGXT2 (106036349).
- 2-Methyl-3-oxopropanoate => Propanoyl-CoA. 2-Methyl-3-oxopropanoate + CoA + NAD+ <=> Propanoyl-CoA + CO2 + NADH + H+ (R00922, EC 1.2.1.27). Catalysed by malonate-semialdehyde dehydrogenase (acetylating) / methylmalonate-semialdehyde dehydrogenase: ALDH6A1 (106038826).
- L-Isoleucine => (S)-3-Methyl-2-oxopentanoic acid. L-Isoleucine + H2O + Oxygen <=> (S)-3-Methyl-2-oxopentanoic acid + Ammonia + Hydrogen peroxide (R02197, EC 1.4.3.2). Catalysed by L-amino-acid oxidase: IL4I1 (106049930).
- L-Isoleucine <=> (S)-3-Methyl-2-oxopentanoic acid. L-Isoleucine + 2-Oxoglutarate <=> (S)-3-Methyl-2-oxopentanoic acid + L-Glutamate (R02199, EC 2.6.1.42). Catalysed by branched-chain amino acid aminotransferase: BCAT1, 136789344.
- L-3-Aminoisobutanoate <=> (S)-Methylmalonate semialdehyde. L-3-Aminoisobutanoate + 2-Oxoglutarate <=> (S)-Methylmalonate semialdehyde + L-Glutamate (R04188, EC 2.6.1.22). Catalysed by 4-aminobutyrate aminotransferase / (S)-3-amino-2-methylpropionate transaminase: ABAT (106046330).

This pathway is Valine, leucine and isoleucine degradation - Anser cygnoides (swan goose).
KEGG pathway acyg00280
Class: Metabolism > Amino acid metabolism

[Modules complete in this genome]
- Leucine degradation, leucine => acetoacetate + acetyl-CoA (M00036)
- Propanoyl-CoA metabolism, propanoyl-CoA => succinyl-CoA (M00741)
